Starch and sucrose metabolism in Lelliottia amnigena
Subsystem of Lelliottia_amnigena_S22_bc22_testmultiplegenomes (TheMEMOLab/SalmonMicrobialGenomeAtlas_SMGA), a genome-scale metabolic model of Lelliottia amnigena. It holds 14 reactions and 15 genes.
The model file names no subsystems; reactions are grouped by the subsystem or pathway that their identifiers have in BiGG, VMH, KEGG or MetaCyc, so a group may be only a fragment of its pathway.

1. cellobiose glucohydrolase, EC 3.2.1.21, 3.2.1.74
   H2O + Cellobiose -> 2 D-Glucose  (cytosol)
   Genes: Lelliottia_amnigena_S22_bc22__testmultiplegenomes.RAST.CDS.3999 or Lelliottia_amnigena_S22_bc22__testmultiplegenomes.RAST.CDS.3350

2. alpha alpha trehalose glucohydrolase, EC 3.2.1.28
   H2O + Trehalose <-> 2 D-Glucose  (cytosol)
   Genes: Lelliottia_amnigena_S22_bc22__testmultiplegenomes.RAST.CDS.2647 or (Lelliottia_amnigena_S22_bc22__testmultiplegenomes.RAST.CDS.4471 or Lelliottia_amnigena_S22_bc22__testmultiplegenomes.RAST.CDS.2647)

3. alpha alpha Trehalose 6 phosphate phosphoglucohydrolase, EC 3.2.1.122, 3.2.1.93
   H2O + Alpha,alpha'-Trehalose 6-phosphate <-> D-Glucose + D-Glucose 6-phosphate  (cytosol)
   Genes: Lelliottia_amnigena_S22_bc22__testmultiplegenomes.RAST.CDS.1854

4. Sucrose 6 phosphate fructohydrolase, EC 3.2.1.26
   H2O + Sucrose 6-phosphate <-> D-Glucose 6-phosphate + D-Fructose  (cytosol)
   Genes: Lelliottia_amnigena_S22_bc22__testmultiplegenomes.RAST.CDS.4872

5. Maltose phosphate 1 beta D glucosyltransferase, EC 2.4.1.8
   Phosphate + Maltose <-> D-Glucose + Beta D Glucose 1 phosphate  (cytosol)
   Genes: Lelliottia_amnigena_S22_bc22__testmultiplegenomes.RAST.CDS.2725

6. Maltodextrin glucosidase maltotriose, EC 2.4.1.8, 3.2.1.20
   H2O + Maltotriose <-> D-Glucose + Maltose  (cytosol)
   Genes: Lelliottia_amnigena_S22_bc22__testmultiplegenomes.RAST.CDS.1400

7. Amylomaltase maltotriose, EC 2.4.1.25, 2.4.1.8, 3.2.1.20
   Maltose + Maltotriose <-> D-Glucose + Maltotetraose  (cytosol)
   Genes: Lelliottia_amnigena_S22_bc22__testmultiplegenomes.RAST.CDS.2733

8. Amylomaltase maltotetraose, EC 2.4.1.25, 2.4.1.8, 3.2.1.20
   Maltose + Maltotetraose <-> D-Glucose + Maltopentaose  (cytosol)
   Genes: Lelliottia_amnigena_S22_bc22__testmultiplegenomes.RAST.CDS.2733

9. Amylomaltase maltopentaose, EC 2.4.1.25, 2.4.1.8, 3.2.1.20
   Maltose + Maltopentaose <-> D-Glucose + Maltohexaose  (cytosol)
   Genes: Lelliottia_amnigena_S22_bc22__testmultiplegenomes.RAST.CDS.2733

10. maltose glucohydrolase, EC 3.2.1.20
   H2O + Maltose -> 2 D-Glucose  (cytosol)
   Genes: Lelliottia_amnigena_S22_bc22__testmultiplegenomes.RAST.CDS.1400 or Lelliottia_amnigena_S22_bc22__testmultiplegenomes.RAST.CDS.944

11. Maltose 6 phosphate 6 phosphoglucohydrolase, EC 3.2.1.122
   H2O + Maltose 6'-phosphate -> D-Glucose + D-Glucose 6-phosphate  (cytosol)
   Genes: Lelliottia_amnigena_S22_bc22__testmultiplegenomes.RAST.CDS.3704 or Lelliottia_amnigena_S22_bc22__testmultiplegenomes.RAST.CDS.2336

12. ATP alpha D glucose 1 phosphate adenylyltransferase, EC 2.7.7.27
   ATP + D-Glucose 1-phosphate -> Diphosphate + ADPglucose  (cytosol)
   Genes: Lelliottia_amnigena_S22_bc22__testmultiplegenomes.RAST.CDS.2723

13. beta D Glucose 1 phosphate 1 6 phosphomutase, EC 5.4.2.6
   Beta D glucose 6 phosphate -> Beta D Glucose 1 phosphate  (cytosol)
   Genes: Lelliottia_amnigena_S22_bc22__testmultiplegenomes.RAST.CDS.4696

14. Trehalose 6 phosphate phosphohydrolase, EC 3.1.3.12
   H2O + Alpha,alpha'-Trehalose 6-phosphate -> Phosphate + Trehalose  (cytosol)
   Genes: Lelliottia_amnigena_S22_bc22__testmultiplegenomes.RAST.CDS.4341

Genes: Lelliottia_amnigena_S22_bc22__testmultiplegenomes.RAST.CDS.2647, Lelliottia_amnigena_S22_bc22__testmultiplegenomes.RAST.CDS.4471, Lelliottia_amnigena_S22_bc22__testmultiplegenomes.RAST.CDS.1400, Lelliottia_amnigena_S22_bc22__testmultiplegenomes.RAST.CDS.944, Lelliottia_amnigena_S22_bc22__testmultiplegenomes.RAST.CDS.3999, Lelliottia_amnigena_S22_bc22__testmultiplegenomes.RAST.CDS.3350, Lelliottia_amnigena_S22_bc22__testmultiplegenomes.RAST.CDS.1854, Lelliottia_amnigena_S22_bc22__testmultiplegenomes.RAST.CDS.3704, Lelliottia_amnigena_S22_bc22__testmultiplegenomes.RAST.CDS.2336, Lelliottia_amnigena_S22_bc22__testmultiplegenomes.RAST.CDS.2723, Lelliottia_amnigena_S22_bc22__testmultiplegenomes.RAST.CDS.2725, Lelliottia_amnigena_S22_bc22__testmultiplegenomes.RAST.CDS.4696, Lelliottia_amnigena_S22_bc22__testmultiplegenomes.RAST.CDS.4341, Lelliottia_amnigena_S22_bc22__testmultiplegenomes.RAST.CDS.4872, Lelliottia_amnigena_S22_bc22__testmultiplegenomes.RAST.CDS.2733